Pseudoalteromonas agarivorans DSM 14585
=======================================

Carbohydrate-active enzymes of this genome, by CAZy family (locus or protein name [GenBank protein]).
Taxonomy ID: 1312369
Lineage: cellular organisms; Bacteria; Pseudomonadati; Pseudomonadota; Gammaproteobacteria; Alteromonadales; Pseudoalteromonadaceae; Pseudoalteromonas; Pseudoalteromonas agarivorans
Glycoside Hydrolases (GH) in 42 proteins; GlycosylTransferases (GT) in 30 proteins; Polysaccharide Lyases (PL) in 5 proteins; Carbohydrate Esterases (CE) in 3 proteins; Carbohydrate-Binding Modules (CBM) in 14 proteins

GH1
  PAGA_a1642 (BglB) [ATC82022.1]
GH2
  PAGA_a3183 (LacZ) [ATC83359.1]
GH3
  PAGA_a1645 (BglX) [ATC82024.1]
  PAGA_b0131 (NagZ) [ATC84098.1]
GH8
  PAGA_a1160 [ATC81609.1]
GH13
  PAGA_a0699 (AmyA) [ATC81227.1]
  PAGA_b0428 [ATC84344.1]
  PAGA_a2200 (NplT) [ATC82506.1]
  PAGA_b0734 [ATC84592.1]
  PAGA_a2199 (NplT) [ATC82505.1]
  PAGA_a2204 (MalZ) [ATC82510.1]
GH15
  PAGA_a2196 [ATC82503.1]
GH16
  PAGA_b0445 [ATC84359.1]
  PAGA_a1786 [ATC82149.1]
GH16+CBM96
  PAGA_a2164 [ATC82478.1]
GH23
  PAGA_a2975 [ATC83184.1]
  PAGA_a0017 (SlT) [ATC80637.1]
GH23+CBM50+CBM50
  PAGA_a3538 (MltD) [ATC83655.1]
GH23+CBM50+CBM50+CBM50
  PAGA_a2484 (MltD) [ATC82752.1]
GH31
  PAGA_a3876 (YicI) [ATC83944.1]
GH36
  PAGA_a0251 (RafA) [ATC80842.1]
GH37
  PAGA_b0356 (TreA) [ATC84282.1]
GH50
  PAGA_a1712 [ATC82082.1]
  PAGA_a1700 [ATC82071.1]
  PAGA_a1721 [ATC82091.1]
GH63
  PAGA_a3380 [ATC83526.1]
GH73
  PAGA_a1076 (FlgJ) [ATC81540.1]
GH77
  PAGA_b0804 (MalQ) [ATC84654.1]
GH97
  PAGA_a3682 (MalZ) [ATC83782.1]
GH103
  PAGA_b0900 (MltB) [ATC84736.1]
GH117
  PAGA_a1724 [ATC82094.1]
GH166+CE21
  PAGA_a0910 (fragment) [ATC81397.1]
GH171
  PAGA_a0718 [ATC81241.1]
GH186
  PAGA_a3824 (MdoG) [ATC83903.1]
  PAGA_b0393 (MdoG) [ATC84317.1]
GHnc
  PAGA_a1637 (BaX) [ATC82018.1]
  PAGA_a2689 [ATC82934.1]
  PAGA_a2571 (RlpA) [ATC82831.1]
  PAGA_a2284 [ATC82579.1]
GT1
  PAGA_a0355 [ATC80934.1]
GT2
  PAGA_a3826 (MdoH) [ATC83904.1]
  PAGA_b0763 [ATC84616.1]
  PAGA_a0520 (RfbG) [ATC81071.1]
  PAGA_a1162 (BcsA) [ATC81611.1]
  PAGA_a0488 [ATC81045.1]
GT4
  PAGA_a3086 [ATC83277.1]
  PAGA_a0509 [ATC81063.1]
  PAGA_a0481 (WcaL) [ATC81039.1]
  PAGA_a2963 [ATC83173.1]
  PAGA_a0903 [ATC81392.1]
  PAGA_a3087 [ATC83278.1]
  PAGA_a0515 [ATC81066.1]
  PAGA_a0487 [ATC81044.1]
GT5
  PAGA_b0809 (GlgA) [ATC84659.1]
GT9
  PAGA_a2961 (OpsX) [ATC83171.1]
GT14
  PAGA_a0484 [ATC81041.1]
GT19
  PAGA_a1295 (LpxB) [ATC81722.1]
GT25
  PAGA_b0865 [ATC84705.1]
GT26
  PAGA_a0486 [ATC81043.1]
GT28
  PAGA_a3292 (MurG) [ATC83454.1]
GT30
  PAGA_a2968 (KdtA) [ATC83178.1]
GT35
  PAGA_b0807 (GlgP) [ATC84657.1]
GT51
  PAGA_a2879 (MrcB) [ATC83097.1]
  PAGA_a0372 (MrcA) [ATC80947.1]
GT81
  PAGA_b0733 [ATC84591.1]
GT119
  PAGA_a3293 (FtsW) [ATC83455.1]
  PAGA_a2570 (RodA) [ATC82830.1]
GTnc
  PAGA_a1089 [ATC81552.1]
  PAGA_b0472 [ATC84378.1]
PL6
  PAGA_a1382 (AlgL) [ATC81800.1]
  PAGA_a1393 [ATC81808.1]
PL7
  PAGA_a3199 (AlgL) [ATC83373.1]
PL17
  PAGA_a1383 [ATC81801.1]
CE4
  PAGA_b0365 [ATC84291.1]
CE11
  PAGA_a3284 (LpxC) [ATC83448.1]
CBM13
  PAGA_a1699 (fragment) [ATC82070.1]
CBM16+PL18
  PAGA_a0664 [ATC81198.1]
CBM41+CBM48+GH13
  PAGA_a3661 [ATC83767.1]
CBM48+GH13
  PAGA_b0806 (TreX) [ATC84656.1]
  PAGA_b0805 (GlgB) [ATC84655.1]
CBM50
  PAGA_a0032 [ATC80650.1]
  PAGA_a0881 (NlpD) [ATC81374.1]
  PAGA_a3569 (AmiA) [ATC83682.1]
CBM73+CBM73
  PAGA_a3838 (fragment) [ATC83916.1]
CBMnc
  PAGA_a0211 [ATC80809.1]